MapMan bin: Cell wall organisation > cutin and suberin > cutin polyester biosynthesis
Species: Eragrostis curvula
Database: MapMan bin assignment (PLAZA 5.0)
Identifier: 21.9.5
Parent bin: Cell wall organisation > cutin and suberin
Child terms with annotated genes: Cell wall organisation > cutin and suberin > cutin polyester biosynthesis > lysophospholipase (BDG) (4); Cell wall organisation > cutin and suberin > cutin polyester biosynthesis > cutin synthase (CD) (7); Cell wall organisation > cutin and suberin > cutin polyester biosynthesis > cutin synthase (DCR) (2)

Cell wall organisation > cutin and suberin > cutin polyester biosynthesis > lysophospholipase (BDG) (4):
EJB05_23608, EJB05_46458, EJB05_10497, EJB05_23624

Cell wall organisation > cutin and suberin > cutin polyester biosynthesis > cutin synthase (CD) (7):
EJB05_19236, EJB05_19237, EJB05_20775, EJB05_22080, EJB05_38833, EJB05_47581, EJB05_52086

Cell wall organisation > cutin and suberin > cutin polyester biosynthesis > cutin synthase (DCR) (2):
EJB05_01689, EJB05_47600
